Organism: Polaribacter butkevichii. Proteins placed by automatic annotation (unreviewed entries).

Sub-pathway: protein N(6)-(lipoyl)lysine from lipoate
Step 1 of 2: lipoate--protein ligase (EC 6.3.1.20). Genes: BTO14_03165 (A0A2P6CBM5)
  L-lysyl-[lipoyl-carrier protein] + (R)-lipoate + ATP = N(6)-[(R)-lipoyl]-L-lysyl-[lipoyl-carrier protein] + AMP + diphosphate + H(+) [RHEA:49288]

Pathway: protein lipoylation via exogenous pathway (protein modification) in Polaribacter butkevichii.
